MapMan bin: External stimuli response > light > red/far red light > PHY-A translocation regulator (FHY1/FHL)
Species: Brassica napus
Database: MapMan bin assignment (PLAZA 5.0)
Identifier: 26.1.1.2
Parent bin: External stimuli response > light > red/far red light

Genes assigned to this bin (6):
- C09p74320
- A10p33410
- A05p08290
- C04p66130
- A04p28870
- C04p10260
